Organism: Rattus norvegicus (translated from human by orthology)

Regulation collected from pathway and interaction resources:
1. A6J4J4 acts on [this gene product] [SPIKE; PMID 17525332]
2. E2f4 regulates transcription of [this gene product] [HTRIdb; PMID 17531812]

Target: Armc6
Identifier: A0A9K3Y7P0